Protein biosynthesis > ribosome biogenesis > large ribosomal subunit (LSU) > LSU proteome > component RPP3
Zostera marina, MapMan bin assignment (PLAZA 5.0)

Identifier: 17.1.2.1.48
Parent bin: Protein biosynthesis > ribosome biogenesis > large ribosomal subunit (LSU) > LSU proteome

Genes assigned to this bin (1):
- Zosma01g00570
